Organism: Phytophthora kernoviae. Proteins placed by automatic annotation (unreviewed entries).

Sub-pathway: (S)-allantoin from urate
Step 1 of 3: factor independent urate hydroxylase (EC 1.7.3.3). Genes: BBO99_00003362 (A0A3R7GRQ1)
  urate + O2 + H2O = 5-hydroxyisourate + H2O2 [RHEA:21368]

Pathway: urate degradation (purine metabolism) in Phytophthora kernoviae.
